Organism: Hordeum vulgare
Source: MapMan bin assignment (PLAZA 5.0)

Glucosinolate biosynthesis (16):
Horvu_MOREX_1H01G048100, Horvu_MOREX_2H01G778900, Horvu_MOREX_5H01G524700, Horvu_MOREX_6H01G369900, Horvu_MOREX_6H01G198100, Horvu_MOREX_2H01G722300, Horvu_MOREX_2H01G192800, Horvu_MOREX_5H01G524600, Horvu_MOREX_6H01G091500, Horvu_MOREX_1H01G050600, Horvu_MOREX_4H01G027500, Horvu_MOREX_4H01G487300, Horvu_MOREX_2H01G786600, Horvu_MOREX_Un01G008500, Horvu_MOREX_5H01G530600, Horvu_MOREX_3H01G711300

Glucosinolate degradation (2):
Horvu_MOREX_6H01G353200 Horvu_MOREX_6H01G353300

MapMan bin: Clade-specific metabolism > Brassicaceae
Identifier: 30.1
Parent bin: Clade-specific metabolism
Child terms with annotated genes: Clade-specific metabolism > Brassicaceae > glucosinolate biosynthesis (16); Clade-specific metabolism > Brassicaceae > glucosinolate degradation (2)
